Selenocysteinyl-tRNA(Sec) biosynthesis in Thermanaeromonas toyohensis ToBE

Class: Aminoacyl-tRNA biosynthesis. Proteins placed by automatic annotation (unreviewed entries).

Sub-pathway: L-seryl-tRNA(Sec) from L-serine and tRNA(Sec)
Step 1 of 1: serine--tRNA ligase (EC 6.1.1.11). Genes: serS (SAMN00808754_0030, A0A1W1V6G9)
  tRNA(Sec) + L-serine + ATP = L-seryl-tRNA(Sec) + AMP + diphosphate + H(+) [RHEA:42580]
  tRNA(Ser) + L-serine + ATP = L-seryl-tRNA(Ser) + AMP + diphosphate + H(+) [RHEA:12292]

Sub-pathway: selenocysteinyl-tRNA(Sec) from L-seryl-tRNA(Sec) (bacterial route)
Step 1 of 1: L-seryl-tRNA(Sec) selenium transferase (EC 2.9.1.1). Genes: selA (SAMN00808754_3309, A0A1W1W3X5)
  L-seryl-tRNA(Sec) + selenophosphate + H(+) = L-selenocysteinyl-tRNA(Sec) + phosphate [RHEA:22728]
